# Viral life cycle - HIV-1 - Sceloporus undulatus (fence lizard)
KEGG pathway sund03250
Organism: Sceloporus undulatus (fence lizard) (Eukaryotes > Animals > Reptiles > Squamata)
The steps and any description are KEGG's general ones. This genome's genes are matched to them by orthology.
Class: Genetic Information Processing > Information processing in viruses

Interactions and regulation (reference wiring, genes placed by orthology)
- Key: -> activation, -| inhibition, => induced expression, =| repressed expression, --- binding, -+- dissociation, ..> indirect effect, -/- lost interaction, ... state change.
- HGS --- TSG101
- PPIA/121932220 [PPIA] --- TNPO3
- TNPO3 --- CPSF7/CPSF6
- CPSF7/CPSF6 --- TNPO3
- TNPO3 --- PPIA/121932220 [PPIA]
- RAN/121914872 [RAN] --- XPO1
- AFF4 --- CDK9; CCNT1/121930655 [CCNT]; ELL/ELL2; MLLT3/MLLT1
- CDK9 phosphorylates NELFA group (NELFA, NELFB, NELFCD, NELFE) and SUPT4H1/SUPT5H

Genes
- FURIN (121933222): furin [K01349; EC 3.4.21.75]
- CDK9 (121936527): cyclin-dependent kinase 9 [K02211; EC 2.7.11.22, 2.7.11.23]
- 121932220: peptidyl-prolyl cis-trans isomerase A (cyclophilin A) [K03767; EC 5.2.1.8]
- PPIA (121934848): peptidyl-prolyl cis-trans isomerase A (cyclophilin A) [K03767; EC 5.2.1.8]
- 121932494: C-C chemokine receptor type 5-like [K04180]
- 121935152: C-C chemokine receptor type 5-like isoform X1 [K04180]
- CXCR4 (121931002): C-X-C chemokine receptor type 4 [K04189]
- CREBBP (121914766): E1A/CREB-binding protein [K04498; EC 2.3.1.48]
- EP300 (121930473): histone acetyltransferase p300 [K04498; EC 2.3.1.48]
- KAT2B (121934285): histone acetyltransferase KAT2B isoform X1 [K06062; EC 2.3.1.48]
- KAT2A (121935011): LOW QUALITY PROTEIN: histone acetyltransferase KAT2A [K06062; EC 2.3.1.48]
- 121920593: T-cell surface glycoprotein CD4 [K06454]
- 121914872: GTP-binding nuclear protein Ran [K07936]
- RAN (121916658): GTP-binding nuclear protein Ran [K07936]
- PIN1 (121923266): peptidyl-prolyl cis-trans isomerase NIMA-interacting 1 [K09578; EC 5.2.1.8]
- MAP1B (121922212): microtubule-associated protein 1B [K10429]
- MAP1A (121932992): microtubule-associated protein 1A isoform X1 [K10429]
- MAP1S (121936495): microtubule-associated protein 1S [K10429]
- SMARCB1 (121932997): SWI/SNF-related matrix-associated actin-dependent regulator of chromatin subfamily B member 1 [K11648]
- 121926936: E3 SUMO-protein ligase RanBP2 [K12172; EC 2.3.2.-]
- HGS (121922713): hepatocyte growth factor-regulated tyrosine kinase substrate isoform X1 [K12182]
- TSG101 (121919763): tumor susceptibility gene 101 protein isoform X1 [K12183]
- CHMP4B (121929442): charged multivesicular body protein 4b [K12194]
- CHMP6 (121923426): charged multivesicular body protein 6 [K12195]
- VPS4B (121927780): vacuolar protein sorting-associated protein 4B [K12196]
- VPS4A (121937462): vacuolar protein sorting-associated protein 4A [K12196]
- PDCD6IP (121933558): programmed cell death 6-interacting protein isoform X1 [K12200]
- XPO1 (121920332): exportin-1 [K14290]
- NUP153 (121929251): nuclear pore complex protein Nup153 [K14296]
- CPSF7 (121920889): cleavage and polyadenylation specificity factor subunit 6/7 [K14398]
- CPSF6 (121930476): cleavage and polyadenylation specificity factor subunit 6/7 [K14398]
- 121926723: interferon-induced GTP-binding protein Mx1-like isoform X1 [K14754]
- SUPT4H1 (121916779): transcription elongation factor SPT4 [K15171]
- SUPT5H (121915320): transcription elongation factor SPT5 isoform X1 [K15172]
- NELFA (121926021): LOW QUALITY PROTEIN: negative elongation factor A [K15179]
- NELFB (121936935): negative elongation factor B [K15180]
- NELFCD (121929855): negative elongation factor C/D [K15181]
- NELFE (121922135): negative elongation factor E isoform X1 [K15182]
- ELL (121916608): RNA polymerase II elongation factor ELL [K15183]
- ELL2 (121920970): RNA polymerase II elongation factor ELL2 isoform X1 [K15183]
- AFF4 (121920769): AF4/FMR2 family member 4 isoform X1 [K15185]
- MLLT3 (121923209): protein AF-9 isoform X1 [K15187]
- MLLT1 (121937341): protein ENL [K15187]
- CCNT1 (121921729): cyclin-T1 [K15188]
- 121930655: cyclin-T2-like isoform X1 [K15188]
- TNPO3 (121931090): transportin-3 [K15436]
- 121921376: protein bicaudal D [K18739]
- BICD2 (121922084): protein bicaudal D [K18739]
- BICD1 (121931272): protein bicaudal D [K18739]
- 121924823: C->U-editing enzyme APOBEC3 [K18750; EC 3.5.4.-]
- SAMHD1 (121928424): deoxynucleoside triphosphate triphosphohydrolase SAMHD1 [K22544; EC 3.1.5.-]
- PSIP1 (121920617): LOW QUALITY PROTEIN: PC4 and SFRS1-interacting protein [K25057]
- SERINC5 (121921690): serine incorporator 5 [K25655]
- SERINC3 (121927684): serine incorporator 3 [K25661]
- FEZ1 (121935215): fasciculation and elongation protein zeta-1 [K25663]
- MDFIC (121931936): MyoD family inhibitor domain-containing protein [K27688]
